EMBL GEMs Idiomarina woesei DSM 27808: Anaplerotic Reactions
Organism: Idiomarina woesei DSM 27808
6 reactions and 8 genes.
The model file names no subsystems; reactions are grouped by the subsystem or pathway that their identifiers have in BiGG, VMH, KEGG or MetaCyc, so a group may be only a fragment of its pathway.

reaction | equation | compartment | EC | gene rule | PMID
ICL: Isocitrate lyase | Isocitrate → Glyoxylate + Succinate | cytosol | 4.1.3.1 | WP_055439848.1 | -
MALS: Malate synthase | Acetyl-CoA + Glyoxylate + H2O → CoA + H+ + L-Malate | cytosol | 2.3.3.9 | WP_055439849.1 | -
ME1: Malic enzyme (NAD) | L-Malate + NAD+ → CO2 + NADH + Pyruvate | cytosol | 1.1.1.39 | WP_055438913.1 or WP_055439054.1 | -
PPA: Inorganic diphosphatase | H2O + Diphosphate → H+ + 2 Phosphate | cytosol | 3.6.1.1 | WP_055438021.1 or WP_055438942.1 or WP_055439677.1 | -
PPA2: Inorganic triphosphatase | H2O + Inorganic triphosphate → H+ + Phosphate + Diphosphate | cytosol | 3.6.1.25 | WP_055438021.1 or WP_055438942.1 | -
PPCK: Phosphoenolpyruvate carboxykinase | ATP + Oxaloacetate → ADP + CO2 + Phosphoenolpyruvate | cytosol | 4.1.1.49 | WP_055439730.1 | -

Genes: WP_055439848.1, WP_055439849.1, WP_055438913.1, WP_055439054.1, WP_055438021.1, WP_055438942.1, WP_055439677.1, WP_055439730.1